# Protein translocation > endoplasmic reticulum > GET post-translational insertion system > GET4-GET5 scaffold subcomplex > component SGT2

Organism: Asparagus officinalis
Source: MapMan bin assignment (PLAZA 5.0)

Genes assigned to this bin (1):
- evm.TU.AsparagusV1_10.1814.V1.1

Identifier: 23.3.2.3.2
Parent bin: Protein translocation > endoplasmic reticulum > GET post-translational insertion system > GET4-GET5 scaffold subcomplex
